Organism: Eucalyptus grandis
Source: MapMan bin assignment (PLAZA 5.0)

Genes assigned to this bin (1):
- LOC104441764 (serine racemase)

MapMan bin: Amino acid metabolism > amino acid racemization > PLP-dependent serine racemase
Identifier: 4.3.1
Parent bin: Amino acid metabolism > amino acid racemization
